IMP biosynthesis via salvage pathway in Xylaria hypoxylon

Class: Purine metabolism. Proteins placed by automatic annotation (unreviewed entries).

Other members. Genes: E0Z10_g10654 (A0A4Z0YFV3)
